A KEGG organism pathway
Organism: Saccoglossus kowalevskii (acorn worm) (Eukaryotes > Animals > other Deuterostomes > Hemichordates)
Genes are placed on KEGG's reference pathway by orthology. The organism may not use every step.

## Reaction sequence 1 (genes listed for only part of it)
(1) L-Tyrosine => 3,4-Dihydroxy-L-phenylalanine. L-Tyrosine + Oxygen <=> 3,4-Dihydroxy-L-phenylalanine + H2O (R00731, EC 1.14.18.1). Catalysed by tyrosinase: 100368593, 100368747, 100376573, 100376875. Alternatively: Tetrahydrobiopterin + L-Tyrosine + Oxygen <=> 3,4-Dihydroxy-L-phenylalanine + Dihydrobiopterin + H2O (R01815, EC 1.14.16.2). Catalysed by tyrosine 3-monooxygenase: TH (100329060).
(2) 3,4-Dihydroxy-L-phenylalanine => Dopamine. 3,4-Dihydroxy-L-phenylalanine <=> Dopamine + CO2 (R02080, EC 4.1.1.28). Catalysed by aromatic-L-amino-acid/L-tryptophan decarboxylase: 100374376, 100378005.
(3) Dopamine => L-Noradrenaline. Dopamine + 2 Ascorbate + Oxygen <=> L-Noradrenaline + 2 Monodehydroascorbate + H2O (R02535, EC 1.14.17.1). Catalysed by dopamine beta-monooxygenase: 102804261.
(4) L-Noradrenaline => L-Adrenaline. Reaction R02533. No gene is listed for this step.

## Reaction sequence 2 (genes listed for only part of it)
(1) L-Tyrosine <=> 3-(4-Hydroxyphenyl)pyruvate. L-Tyrosine + 2-Oxoglutarate <=> 3-(4-Hydroxyphenyl)pyruvate + L-Glutamate (R00734, EC 2.6.1.1, 2.6.1.5). Catalysed by tyrosine aminotransferase: 100374017, 102808732; aspartate aminotransferase, cytoplasmic: 100371200; aspartate aminotransferase, mitochondrial: 100370510, 100371531, 100377105.
(2) 3-(4-Hydroxyphenyl)pyruvate => Homogentisate. 3-(4-Hydroxyphenyl)pyruvate + Oxygen <=> Homogentisate + CO2 (R02521, EC 1.13.11.27). Catalysed by 4-hydroxyphenylpyruvate dioxygenase: 100366744, 100372376.
(3) Homogentisate => 4-Maleylacetoacetate. Homogentisate + Oxygen <=> 4-Maleylacetoacetate (R02519, EC 1.13.11.5). Catalysed by homogentisate 1,2-dioxygenase: 100368401.
(4) 4-Maleylacetoacetate <=> 4-Fumarylacetoacetate (R03181, EC 5.2.1.2). Catalysed by maleylacetoacetate isomerase: 100371755.
(5) 4-Fumarylacetoacetate => Acetoacetate + Fumarate. Reaction R01364. No gene is listed for this step.

## Further reactions
  5,6-Dihydroxyindole => Indole-5,6-quinone. 2 5,6-Dihydroxyindole + Oxygen <=> 2 Indole-5,6-quinone + 2 H2O (R04884, EC 1.14.18.1). Catalysed by tyrosinase: 100368593, 100368747, 100376573, 100376875.
  L-Tyrosine => Tyramine. L-Tyrosine <=> Tyramine + CO2 (R00736, EC 4.1.1.28). Catalysed by aromatic-L-amino-acid/L-tryptophan decarboxylase: 100374376, 100378005.
  Tyramine => 4-Hydroxyphenylacetaldehyde. Tyramine + H2O + Oxygen <=> 4-Hydroxyphenylacetaldehyde + Ammonia + Hydrogen peroxide (R02382, EC 1.4.3.4). Catalysed by monoamine oxidase: 100368936, 100372044, 100376603, 102806201, 102809169.
  3-Fumarylpyruvate => Pyruvate + Fumarate. 3-Fumarylpyruvate + H2O <=> Fumarate + Pyruvate (R01085, EC 3.7.1.5). Catalysed by acylpyruvate hydrolase: 100370223, 100370519.
  L-Tyrosine => Dopaquinone. 3,4-Dihydroxy-L-phenylalanine + L-Tyrosine + Oxygen <=> Dopaquinone + 3,4-Dihydroxy-L-phenylalanine + H2O (R02078, EC 1.14.18.1). Catalysed by tyrosinase: 100368593, 100368747, 100376573, 100376875.
  3-(4-Hydroxyphenyl)pyruvate <=> 2-Hydroxy-3-(4-hydroxyphenyl)propenoate (R03342, EC 5.3.2.1). Catalysed by phenylpyruvate tautomerase: 100369257.
  Dopamine => 3,4-Dihydroxyphenylacetaldehyde. Dopamine + H2O + Oxygen <=> 3,4-Dihydroxyphenylacetaldehyde + Ammonia + Hydrogen peroxide (R04300, EC 1.4.3.4). Catalysed by monoamine oxidase: 100368936, 100372044, 100376603, 102806201, 102809169.
  3-Methoxytyramine => 3-Methoxy-4-hydroxyphenylacetaldehyde. 3-Methoxytyramine + H2O + Oxygen <=> 3-Methoxy-4-hydroxyphenylacetaldehyde + Hydrogen peroxide + Ammonia (R04890, EC 1.4.3.4). Catalysed by monoamine oxidase: 100368936, 100372044, 100376603, 102806201, 102809169.
  L-Noradrenaline => 3,4-Dihydroxymandelaldehyde. L-Noradrenaline + H2O + Oxygen <=> 3,4-Dihydroxymandelaldehyde + Ammonia + Hydrogen peroxide (R02532, EC 1.4.3.4). Catalysed by monoamine oxidase: 100368936, 100372044, 100376603, 102806201, 102809169.
  L-Normetanephrine => 3-Methoxy-4-hydroxyphenylglycolaldehyde. L-Normetanephrine + H2O + Oxygen <=> 3-Methoxy-4-hydroxyphenylglycolaldehyde + Ammonia + Hydrogen peroxide (R04893, EC 1.4.3.4). Catalysed by monoamine oxidase: 100368936, 100372044, 100376603, 102806201, 102809169.
  L-Adrenaline => 3,4-Dihydroxymandelaldehyde. L-Adrenaline + H2O + Oxygen <=> 3,4-Dihydroxymandelaldehyde + Methylamine + Hydrogen peroxide (R02919, EC 1.4.3.4). Catalysed by monoamine oxidase: 100368936, 100372044, 100376603, 102806201, 102809169.
  L-Metanephrine => 3-Methoxy-4-hydroxyphenylglycolaldehyde. L-Metanephrine + H2O + Oxygen <=> 3-Methoxy-4-hydroxyphenylglycolaldehyde + Hydrogen peroxide + Methylamine (R04894, EC 1.4.3.4). Catalysed by monoamine oxidase: 100368936, 100372044, 100376603, 102806201, 102809169.
  3,4-Dihydroxyphenylethyleneglycol <=> 3,4-Dihydroxymandelaldehyde. 3,4-Dihydroxyphenylethyleneglycol + NAD+ <=> 3,4-Dihydroxymandelaldehyde + NADH + H+ (R04880, EC 1.1.1.1). Catalysed by S-(hydroxymethyl)glutathione dehydrogenase / alcohol dehydrogenase: 100374330; alcohol dehydrogenase, propanol-preferring: 102802313.

## Other genes on the map
  100370006: aromatic-L-amino-acid decarboxylase-like [K22329; EC 4.1.1.25]

Name of this pathway: Tyrosine metabolism - Saccoglossus kowalevskii (acorn worm)
KEGG pathway sko00350
Class: Metabolism > Amino acid metabolism
